Peptidoglycan recycling in Sphingopyxis fribergensis

Class: Cell wall biogenesis. Proteins placed by automatic annotation (unreviewed entries).

Member: anhydro-N-acetylmuramic acid kinase (EC 2.7.1.170). Genes: anmK (SKP52_14075, A0A0A7PIA1), anmK1 (SKP52_24070, A0A0A7PNJ8), anmK2 (SKP52_14035, A0A0A7PP87)
  1,6-anhydro-N-acetyl-beta-muramate + ATP + H2O = N-acetyl-D-muramate 6-phosphate + ADP + H(+) [RHEA:24952]
